RNA polymerase - Syntrophomonas wolfei
KEGG pathway swo03020
Organism: Syntrophomonas wolfei (Prokaryotes > Bacteria > Clostridia > Syntrophomonas)
The steps and any description are KEGG's general ones. This genome's genes are matched to them by orthology.
Class: Genetic Information Processing > Transcription

Genes
Swol_2341: DNA-directed RNA polymerase [K03043; EC 2.7.7.6]
Swol_2340: DNA-directed RNA polymerase [K03046; EC 2.7.7.6]
Swol_2304: DNA-directed RNA polymerase [K03040; EC 2.7.7.6]
Swol_1236: hypothetical protein [K03060; EC 2.7.7.6]
Swol_2420: hypothetical protein [K03048]
